# Chromatin organisation > post-translational histone modification > histone acetylation > NuA4 histone acetyltransferase complex > module shared with NuA4/SWR1 complexes

Organism: Chenopodium quinoa
Source: MapMan bin assignment (MapMan store resource 546)

Chromatin organisation > post-translational histone modification > histone acetylation > NuA4 histone acetyltransferase complex > module shared with NuA4/SWR1 complexes > component ARP4 (2):
aur62029850-ra, aur62025878-ra

Chromatin organisation > post-translational histone modification > histone acetylation > NuA4 histone acetyltransferase complex > module shared with NuA4/SWR1 complexes > component YAF9 (5):
- aur62007520-ra
- aur62042798-ra
- aur62043757-ra
- aur62043806-ra
- aur62044202-ra

Chromatin organisation > post-translational histone modification > histone acetylation > NuA4 histone acetyltransferase complex > module shared with NuA4/SWR1 complexes > recruitment factor component SWC4 (2):
- aur62024599-ra
- aur62011755-ra

Identifier: 12.3.2.1.5
Parent bin: Chromatin organisation > post-translational histone modification > histone acetylation > NuA4 histone acetyltransferase complex
Child terms with annotated genes: Chromatin organisation > post-translational histone modification > histone acetylation > NuA4 histone acetyltransferase complex > module shared with NuA4/SWR1 complexes > component ARP4 (2); Chromatin organisation > post-translational histone modification > histone acetylation > NuA4 histone acetyltransferase complex > module shared with NuA4/SWR1 complexes > component YAF9 (5); Chromatin organisation > post-translational histone modification > histone acetylation > NuA4 histone acetyltransferase complex > module shared with NuA4/SWR1 complexes > recruitment factor component SWC4 (2)
